DNA replication in Sediminivirga luteola

Class: Genetic information processing. Proteins placed by automatic annotation (unreviewed entries).

Member: ribonucleoside-diphosphate reductase (EC 1.17.4.1). Genes: nrdE2 (GCM10011333_17860, A0A8J2TY78), GCM10011333_17870 (A0A8J2TYB1)
  a 2'-deoxyribonucleoside 5'-diphosphate + [thioredoxin]-disulfide + H2O = a ribonucleoside 5'-diphosphate + [thioredoxin]-dithiol [RHEA:23252]
